Biotin biosynthesis in Oceanidesulfovibrio indonesiensis

Class: Cofactor biosynthesis. Proteins placed by automatic annotation (unreviewed entries).

Sub-pathway: biotin from 7,8-diaminononanoate
Step 2 of 2: biotin synthase (EC 2.8.1.6). Genes: bioB (DPQ33_09715, A0A7M3MER7)
  (4R,5S)-dethiobiotin + (sulfur carrier)-SH + 2 reduced [2Fe-2S]-[ferredoxin] + 2 S-adenosyl-L-methionine = (sulfur carrier)-H + biotin + 2 5'-deoxyadenosine + 2 L-methionine + 2 oxidized [2Fe-2S]-[ferredoxin] [RHEA:22060]
